Organism: Nocardioides agri. Proteins placed by automatic annotation (unreviewed entries).

Member: diacylglycerol O-acyltransferase (EC 2.3.1.20). Genes: GON03_16610 (A0A6L6XUE6), GON03_17205 (A0A6L6XW48), GON03_21315 (A0A6L6XYJ1)
  an acyl-CoA + a 1,2-diacyl-sn-glycerol = a triacyl-sn-glycerol + CoA [RHEA:10868]

Pathway: triacylglycerol biosynthesis (glycerolipid metabolism) in Nocardioides agri.
